A KEGG organism pathway
Organism: Neotabrizicola shimadae (Prokaryotes > Bacteria > Alphaproteobacteria > Neotabrizicola)
The steps and any description are KEGG's general ones. This genome's genes are matched to them by orthology.

Reaction sequence 1:
1. Uroporphyrinogen III => Precorrin 2. 2 S-Adenosyl-L-methionine + Uroporphyrinogen III <=> 2 S-Adenosyl-L-homocysteine + Precorrin 2 (R03194, EC 2.1.1.107). Catalysed by uroporphyrin-III C-methyltransferase: cobA (JO391_08200).
2. Precorrin 2 => Precorrin 3A. S-Adenosyl-L-methionine + Precorrin 2 <=> S-Adenosyl-L-homocysteine + Precorrin 3A + H+ (R03948, EC 2.1.1.130). Catalysed by precorrin-2/cobalt-factor-2 C20-methyltransferase: JO391_08165.
3. Precorrin 3A => Precorrin 3B. Precorrin 3A + Oxygen + NADH + H+ <=> Precorrin 3B + NAD+ + H2O (R05217, EC 1.14.13.83). Catalysed by precorrin-3B synthase: cobG (JO391_08155).
4. Precorrin 3B => Precorrin 4. S-Adenosyl-L-methionine + Precorrin 3B <=> S-Adenosyl-L-homocysteine + Precorrin 4 (R05180, EC 2.1.1.131). Catalysed by precorrin-3B C17-methyltransferase / cobalt-factor III methyltransferase: cobJ (JO391_08170).
5. Precorrin 4 => Precorrin 5. S-Adenosyl-L-methionine + Precorrin 4 <=> S-Adenosyl-L-homocysteine + Precorrin 5 (R05181, EC 2.1.1.133). Catalysed by precorrin-4/cobalt-precorrin-4 C11-methyltransferase: cobM (JO391_08190).
6. Precorrin 5 => Precorrin 6X. Precorrin 6X + Acetate + S-Adenosyl-L-homocysteine <=> Precorrin 5 + S-Adenosyl-L-methionine + H2O (R05219, EC 2.1.1.152). Catalysed by precorrin-6A synthase: JO391_08210.
7. Precorrin 6X => Precorrin 6Y. Precorrin 6Y + NADP+ <=> Precorrin 6X + NADPH + H+ (R05150, EC 1.3.1.54). Catalysed by precorrin-6A/cobalt-precorrin-6A reductase: JO391_08175.
8. Precorrin 6Y => Precorrin 8X. 2 S-Adenosyl-L-methionine + Precorrin 6Y <=> 2 S-Adenosyl-L-homocysteine + Precorrin 8X + CO2 (R05149, EC 2.1.1.132). Catalysed by precorrin-6B C5,15-methyltransferase / cobalt-precorrin-6B C5,C15-methyltransferase: cbiT (JO391_08180).
9. Precorrin 8X <=> Hydrogenobyrinate (R05177, EC 5.4.99.61). Catalysed by precorrin-8X/cobalt-precorrin-8 methylmutase: JO391_08160.
10. Hydrogenobyrinate => Hydrogenobyrinate a,c diamide. Hydrogenobyrinate + 2 L-Glutamine + 2 ATP + 2 H2O <=> Hydrogenobyrinate a,c diamide + 2 Orthophosphate + 2 L-Glutamate + 2 ADP (R05224, EC 6.3.5.9). Catalysed by cobyrinic acid a,c-diamide synthase: JO391_08195.
11. Hydrogenobyrinate a,c diamide => Cob(II)yrinate a,c diamide. Hydrogenobyrinate a,c diamide + Cobalt ion + ATP + H2O <=> Cob(II)yrinate a,c diamide + Orthophosphate + ADP + H+ (R05227, EC 6.6.1.2). Catalysed by cobaltochelatase CobN: cobN (JO391_08150); cobaltochelatase CobS: cobS (JO391_06705); cobaltochelatase CobT: cobT (JO391_06050).

Reaction sequence 2 (genes listed for only part of it):
1. L-Glutamate => L-Glutamyl-tRNA(Glu). tRNA(Glu) + L-Glutamate + ATP <=> L-Glutamyl-tRNA(Glu) + Diphosphate + AMP (R05578, EC 6.1.1.17). Catalysed by glutamyl-tRNA synthetase: JO391_01490, JO391_11450.
2. L-Glutamyl-tRNA(Glu) => (S)-4-Amino-5-oxopentanoate. Reaction R04109. No gene is listed for this step.
3. (S)-4-Amino-5-oxopentanoate => 5-Aminolevulinate. 5-Aminolevulinate <=> (S)-4-Amino-5-oxopentanoate (R02272, EC 5.4.3.8). Catalysed by glutamate-1-semialdehyde 2,1-aminomutase: JO391_03390, JO391_08040.
4. 5-Aminolevulinate => Porphobilinogen. 2 5-Aminolevulinate <=> Porphobilinogen + 2 H2O (R00036, EC 4.2.1.24). Catalysed by porphobilinogen synthase: hemB (JO391_06100).
5. Porphobilinogen => Hydroxymethylbilane. 4 Porphobilinogen + H2O <=> Hydroxymethylbilane + 4 Ammonia (R00084, EC 2.5.1.61). Catalysed by hydroxymethylbilane synthase: hemC (JO391_11230).
6. Hydroxymethylbilane => Uroporphyrinogen III. Hydroxymethylbilane <=> Uroporphyrinogen III + H2O (R03165, EC 4.2.1.75). Catalysed by uroporphyrinogen-III synthase: JO391_19590.
7. Uroporphyrinogen III => Coproporphyrinogen III. Uroporphyrinogen III <=> Coproporphyrinogen III + 4 CO2 (R03197, EC 4.1.1.37). Catalysed by uroporphyrinogen decarboxylase: JO391_11235.
8. Coproporphyrinogen III => Protoporphyrinogen IX. Coproporphyrinogen III + Oxygen <=> Protoporphyrinogen IX + 2 CO2 + 2 H2O (R03220, EC 1.3.3.3). Catalysed by coproporphyrinogen III oxidase: hemF (JO391_02210). Alternatively: Coproporphyrinogen III + 2 S-Adenosyl-L-methionine <=> Protoporphyrinogen IX + 2 CO2 + 2 L-Methionine + 2 5'-Deoxyadenosine (R06895, EC 1.3.98.3). Catalysed by oxygen-independent coproporphyrinogen III oxidase: hemN (JO391_10170).
9. Protoporphyrinogen IX => Protoporphyrin. Protoporphyrinogen IX + 3 Acceptor <=> Protoporphyrin + 3 Reduced acceptor (R12605, EC 1.3.99.-). Catalysed by protoporphyrinogen IX oxidase: JO391_17050.
10. Protoporphyrin => Heme. Protoporphyrin + Fe2+ <=> Heme + 2 H+ (R00310, EC 4.98.1.1). Catalysed by protoporphyrin/coproporphyrin ferrochelatase: JO391_15700.

Reaction sequence 3 (genes listed for only part of it):
1. Uroporphyrinogen III => Precorrin 2. Reaction R03194 (cobA), as in step 1 of reaction sequence 1.
2. Precorrin 2 => Sirohydrochlorin. Reaction R03947. No gene is listed for this step.
3. Sirohydrochlorin => Cobalt-sirohydrochlorin. Reaction R05807. No gene is listed for this step.
4. Cobalt-sirohydrochlorin => Cobalt-factor III. Cobalt-sirohydrochlorin + S-Adenosyl-L-methionine <=> Cobalt-factor III + S-Adenosyl-L-homocysteine (R05808, EC 2.1.1.151). Catalysed by precorrin-2/cobalt-factor-2 C20-methyltransferase: JO391_08165.
5. Cobalt-factor III => Cobalt-precorrin 4. S-Adenosyl-L-methionine + Cobalt-factor III + Reduced acceptor <=> S-Adenosyl-L-homocysteine + Cobalt-precorrin 4 + Acceptor (R11580, EC 2.1.1.272). Catalysed by precorrin-3B C17-methyltransferase / cobalt-factor III methyltransferase: cobJ.
6. Cobalt-precorrin 4 => Cobalt-precorrin 5A. Cobalt-precorrin 4 + S-Adenosyl-L-methionine <=> Cobalt-precorrin 5A + S-Adenosyl-L-homocysteine (R05810, EC 2.1.1.271). Catalysed by precorrin-4/cobalt-precorrin-4 C11-methyltransferase: cobM.
7. Cobalt-precorrin 5A => Cobalt-precorrin 5B. Cobalt-precorrin 5A + H2O <=> Cobalt-precorrin 5B + Acetaldehyde (R07772, EC 3.7.1.12). Catalysed by cobalt-precorrin 5A hydrolase: JO391_08185.
8. Cobalt-precorrin 5B => Cobalt-precorrin 6. Reaction R07773. No gene is listed for this step.
9. Cobalt-precorrin 6 => Cobalt-dihydro-precorrin 6. Cobalt-precorrin 6 + NADH + H+ <=> Cobalt-dihydro-precorrin 6 + NAD+ (R05812, EC 1.3.1.106). Catalysed by precorrin-6A/cobalt-precorrin-6A reductase: JO391_08175.
10. Cobalt-dihydro-precorrin 6 => Cobalt-precorrin 7. Cobalt-dihydro-precorrin 6 + S-Adenosyl-L-methionine <=> Cobalt-precorrin 7 + S-Adenosyl-L-homocysteine + CO2 (R07774, EC 2.1.1.196). Catalysed by precorrin-6B C5,15-methyltransferase / cobalt-precorrin-6B C5,C15-methyltransferase: cbiT.
11. Cobalt-precorrin 7 => Cobalt-precorrin 8. Cobalt-precorrin 7 + S-Adenosyl-L-methionine <=> Cobalt-precorrin 8 + S-Adenosyl-L-homocysteine (R07775, EC 2.1.1.289). Catalysed by precorrin-6B C5,15-methyltransferase / cobalt-precorrin-6B C5,C15-methyltransferase: cbiT.
12. Cobalt-precorrin 8 <=> Cobyrinate (R05814, EC 5.4.99.60). Catalysed by precorrin-8X/cobalt-precorrin-8 methylmutase: JO391_08160.
13. Cobyrinate => Cob(II)yrinate a,c diamide. Cobyrinate + 2 L-Glutamine + 2 ATP + 2 H2O <=> Cob(II)yrinate a,c diamide + 2 L-Glutamate + 2 ADP + 2 Orthophosphate (R05815, EC 6.3.5.11). Catalysed by cobyrinic acid a,c-diamide synthase: JO391_08195.

Reaction sequence 4 (genes listed for only part of it):
1. Cob(II)yrinate a,c diamide => Adenosyl cobyrinate a,c diamide. 2 ATP + 2 Cob(II)yrinate a,c diamide + [Reduced NADPH---hemoprotein reductase] <=> 2 Triphosphate + 2 Adenosyl cobyrinate a,c diamide + [Oxidized NADPH---hemoprotein reductase] (R12184, EC 2.5.1.17). Catalysed by cob(I)alamin adenosyltransferase: JO391_18570; cob(I)alamin adenosyltransferase: cobO (JO391_08135).
2. Adenosyl cobyrinate a,c diamide => Adenosyl cobyrinate hexaamide. Adenosyl cobyrinate a,c diamide + 4 L-Glutamine + 4 ATP + 4 H2O <=> Adenosyl cobyrinate hexaamide + 4 L-Glutamate + 4 Orthophosphate + 4 ADP (R05225, EC 6.3.5.10). Catalysed by adenosylcobyric acid synthase: JO391_08460.
3. Adenosyl cobyrinate hexaamide => Adenosyl cobinamide. ATP + Adenosyl cobyrinate hexaamide + (R)-1-Aminopropan-2-ol <=> ADP + Orthophosphate + Adenosyl cobinamide (R07302, EC 6.3.1.10). Catalysed by cobalamin biosynthesis protein CobC: JO391_18795; adenosylcobinamide-phosphate synthase: JO391_18800.
4. Adenosyl cobinamide => Adenosyl cobinamide phosphate. Adenosyl cobinamide + ATP <=> Adenosyl cobinamide phosphate + ADP (R05221, EC 2.7.1.156). Catalysed by adenosylcobinamide kinase / adenosylcobinamide-phosphate guanylyltransferase: cobU (JO391_03275). Alternatively: Adenosyl cobinamide + GTP <=> Adenosyl cobinamide phosphate + GDP (R06558, EC 2.7.1.156). Catalysed by adenosylcobinamide kinase / adenosylcobinamide-phosphate guanylyltransferase: cobU.
  Alternative to steps 3-4: Adenosyl cobyrinate hexaamide => Adenosyl cobinamide phosphate. Adenosyl cobyrinate hexaamide + D-1-Aminopropan-2-ol O-phosphate + ATP <=> Adenosyl cobinamide phosphate + ADP + Orthophosphate (R06529, EC 6.3.1.10). Catalysed by cobalamin biosynthesis protein CobC: JO391_18795; adenosylcobinamide-phosphate synthase: JO391_18800.
5. Adenosyl cobinamide phosphate => Adenosine-GDP-cobinamide. Adenosyl cobinamide phosphate + GTP <=> Adenosine-GDP-cobinamide + Diphosphate (R05222, EC 2.7.7.62). Catalysed by adenosylcobinamide kinase / adenosylcobinamide-phosphate guanylyltransferase: cobU.
6. New starting compound: Dimethylbenzimidazole => N1-(5-Phospho-alpha-D-ribosyl)-5,6-dimethylbenzimidazole. Nicotinate D-ribonucleotide + Dimethylbenzimidazole <=> Nicotinate + N1-(5-Phospho-alpha-D-ribosyl)-5,6-dimethylbenzimidazole + H+ (R04148, EC 2.4.2.21). Catalysed by nicotinate-nucleotide--dimethylbenzimidazole phosphoribosyltransferase: cobT (JO391_08570).
7. N1-(5-Phospho-alpha-D-ribosyl)-5,6-dimethylbenzimidazole => alpha-Ribazole. Reaction R04594. No gene is listed for this step.
8. Adenosine-GDP-cobinamide + alpha-Ribazole => Cobamide coenzyme. Cobamide coenzyme + GMP <=> Adenosine-GDP-cobinamide + alpha-Ribazole (R05223, EC 2.7.8.26). Catalysed by adenosylcobinamide-GDP ribazoletransferase: cobS (JO391_08575).

Further reactions:
  Coproporphyrin III => Fe-coproporphyrin III. Fe-coproporphyrin III + 2 H+ <=> Coproporphyrin III + Fe2+ (R11329, EC 4.99.1.9). Catalysed by protoporphyrin/coproporphyrin ferrochelatase: JO391_15700.
  Glycine => 5-Aminolevulinate. Succinyl-CoA + Glycine <=> 5-Aminolevulinate + CoA + CO2 (R00830, EC 2.3.1.37). Catalysed by 5-aminolevulinate synthase: hemA (JO391_16295), hemA (JO391_07905).
  Cob(II)yrinate a,c diamide => Cob(I)yrinate a,c diamide. 2 Cob(II)yrinate a,c diamide + Reduced FMN <=> 2 Cob(I)yrinate a,c diamide + FMN + 2 H+ (R05218, EC 1.16.8.-). Catalysed by cob(II)yrinic acid a,c-diamide reductase: JO391_13060.
  Cob(I)yrinate a,c diamide => Adenosyl cobyrinate a,c diamide. Cob(I)yrinate a,c diamide + ATP <=> Adenosyl cobyrinate a,c diamide + Triphosphate (R05220, EC 2.5.1.17). Catalysed by cob(I)alamin adenosyltransferase: JO391_18570; cob(I)alamin adenosyltransferase: cobO.
  Uroporphyrinogen I => Coproporphyrinogen I. Uroporphyrinogen I <=> Coproporphyrinogen I + 4 CO2 (R04972, EC 4.1.1.37). Catalysed by uroporphyrinogen decarboxylase: JO391_11235.
  Protoporphyrin => Magnesium protoporphyrin. ATP + Protoporphyrin + Magnesium cation + H2O <=> ADP + Orthophosphate + Magnesium protoporphyrin + 2 H+ (R03877, EC 6.6.1.1). Catalysed by magnesium chelatase subunit H: JO391_16345; magnesium chelatase subunit D: JO391_16410; magnesium chelatase subunit I: bchI (JO391_16415).
  Magnesium protoporphyrin => Magnesium protoporphyrin monomethyl ester. S-Adenosyl-L-methionine + Magnesium protoporphyrin <=> S-Adenosyl-L-homocysteine + Magnesium protoporphyrin monomethyl ester (R04237, EC 2.1.1.11). Catalysed by magnesium-protoporphyrin O-methyltransferase: JO391_16335.
  Magnesium protoporphyrin monomethyl ester => 13(1)-Hydroxy-magnesium-protoporphyrin IX 13-monomethyl ester. Magnesium protoporphyrin monomethyl ester + NADPH + H+ + Oxygen <=> 13(1)-Hydroxy-magnesium-protoporphyrin IX 13-monomethyl ester + NADP+ + H2O (R06265, EC 1.14.13.81). Catalysed by magnesium-protoporphyrin IX monomethyl ester (oxidative) cyclase: acsF (JO391_16305).
  13(1)-Hydroxy-magnesium-protoporphyrin IX 13-monomethyl ester => 13(1)-Oxo-magnesium-protoporphyrin IX 13-monomethyl ester. 13(1)-Hydroxy-magnesium-protoporphyrin IX 13-monomethyl ester + NADPH + H+ + Oxygen <=> 13(1)-Oxo-magnesium-protoporphyrin IX 13-monomethyl ester + NADP+ + 2 H2O (R06266, EC 1.14.13.81). Catalysed by magnesium-protoporphyrin IX monomethyl ester (oxidative) cyclase: acsF.
  13(1)-Oxo-magnesium-protoporphyrin IX 13-monomethyl ester => Divinylprotochlorophyllide. 13(1)-Oxo-magnesium-protoporphyrin IX 13-monomethyl ester + NADPH + H+ + Oxygen <=> Divinylprotochlorophyllide + NADP+ + 2 H2O (R06267, EC 1.14.13.81). Catalysed by magnesium-protoporphyrin IX monomethyl ester (oxidative) cyclase: acsF.
  Divinylprotochlorophyllide => Protochlorophyllide. Divinylprotochlorophyllide + 2 H+ <=> Protochlorophyllide (R06271). Catalysed by divinyl protochlorophyllide a 8-vinyl-reductase: bchJ (JO391_16380).
  Chlorophyllide => Chlorophyll a. Chlorophyllide + Phytyl diphosphate <=> Chlorophyll a + Diphosphate (R06284, EC 2.5.1.62). Catalysed by chlorophyll/bacteriochlorophyll a synthase: chlG (JO391_16385).
  Chlorophyllide => 3-Vinylbacteriochlorophyllide a. Chlorophyllide + 2 Reduced ferredoxin + ATP + H2O + 2 H+ <=> 3-Vinylbacteriochlorophyllide a + 2 Oxidized ferredoxin + ADP + Orthophosphate (R09053, EC 1.3.7.15). Catalysed by 3,8-divinyl chlorophyllide a/chlorophyllide a reductase subunit X: JO391_16465; 3,8-divinyl chlorophyllide a/chlorophyllide a reductase subunit Y: bchY (JO391_16470); 3,8-divinyl chlorophyllide a/chlorophyllide a reductase subunit Z: bchZ (JO391_16475).
  3-Vinylbacteriochlorophyllide a => 3-Hydroxyethylbacteriochlorophyllide a. 3-Vinylbacteriochlorophyllide a + H2O <=> 3-Hydroxyethylbacteriochlorophyllide a (R09054, EC 4.2.1.165). Catalysed by 3-vinyl bacteriochlorophyllide hydratase: bchF (JO391_16360).
  3-Hydroxyethylbacteriochlorophyllide a => Bacteriochlorophyllide a. 3-Hydroxyethylbacteriochlorophyllide a + NAD+ <=> Bacteriochlorophyllide a + NADH + H+ (R09055, EC 1.1.1.396). Catalysed by bacteriochlorophyllide a dehydrogenase: bchC (JO391_16460).
  Bacteriochlorophyllide b => Geranylgeranyl bacteriochlorophyllide b. Bacteriochlorophyllide b + Geranylgeranyl diphosphate <=> Geranylgeranyl bacteriochlorophyllide b + Diphosphate (R11517, EC 2.5.1.133). Catalysed by chlorophyll/bacteriochlorophyll a synthase: chlG.
  Geranylgeranyl bacteriochlorophyllide b => Bacteriochlorophyll b. Geranylgeranyl bacteriochlorophyllide b + 3 NADPH + 3 H+ <=> Bacteriochlorophyll b + 3 NADP+ (R11518, EC 1.3.1.111). Catalysed by geranylgeranyl diphosphate/geranylgeranyl-bacteriochlorophyllide a reductase: JO391_16395.
  Bacteriochlorophyllide a => Geranylgeranyl bacteriochlorophyllide a. Geranylgeranyl diphosphate + Bacteriochlorophyllide a <=> Geranylgeranyl bacteriochlorophyllide a + Diphosphate (R11514, EC 2.5.1.133). Catalysed by chlorophyll/bacteriochlorophyll a synthase: chlG.
  Geranylgeranyl bacteriochlorophyllide a => Bacteriochlorophyll a. Bacteriochlorophyll a + 3 NADP+ <=> Geranylgeranyl bacteriochlorophyllide a + 3 NADPH + 3 H+ (R11226, EC 1.3.1.111). Catalysed by geranylgeranyl diphosphate/geranylgeranyl-bacteriochlorophyllide a reductase: JO391_16395.
  Chlorophyllide => 3-Hydroxyethylchlorophyllide a. Chlorophyllide + H2O <=> 3-Hydroxyethylchlorophyllide a (R09059, EC 4.2.1.165). Catalysed by 3-vinyl bacteriochlorophyllide hydratase: bchF.
  3-Hydroxyethylchlorophyllide a => 3-Hydroxyethylbacteriochlorophyllide a. 3-Hydroxyethylchlorophyllide a + 2 Reduced ferredoxin + ATP + H2O + 2 H+ <=> 3-Hydroxyethylbacteriochlorophyllide a + 2 Oxidized ferredoxin + ADP + Orthophosphate (R09060, EC 1.3.7.15). Catalysed by 3,8-divinyl chlorophyllide a/chlorophyllide a reductase subunit X: JO391_16465; 3,8-divinyl chlorophyllide a/chlorophyllide a reductase subunit Y: bchY; 3,8-divinyl chlorophyllide a/chlorophyllide a reductase subunit Z: bchZ.
  Chlorophyllide b => Chlorophyll b. Chlorophyllide b + Phytyl diphosphate <=> Chlorophyll b + Diphosphate (R09067, EC 2.5.1.62). Catalysed by chlorophyll/bacteriochlorophyll a synthase: chlG.
  Protochlorophyllide => Chlorophyllide. Chlorophyllide + Oxidized ferredoxin + 2 ADP + 2 Orthophosphate <=> Protochlorophyllide + Reduced ferredoxin + 2 ATP + 2 H2O (R06282, EC 1.3.7.7). Catalysed by light-independent protochlorophyllide reductase subunit L: JO391_16340; light-independent protochlorophyllide reductase subunit N: JO391_16355; light-independent protochlorophyllide reductase subunit B: JO391_16350.
  Divinyl chlorophyllide a => Chlorophyllide. Divinyl chlorophyllide a + NADPH + H+ <=> Chlorophyllide + NADP+ (R06272, EC 1.3.1.75). Catalysed by divinyl chlorophyllide a 8-vinyl-reductase: JO391_16245.
  Divinylprotochlorophyllide => Protochlorophyllide. Divinylprotochlorophyllide + NADPH + H+ <=> Protochlorophyllide + NADP+ (R06896, EC 1.3.1.75). Catalysed by divinyl chlorophyllide a 8-vinyl-reductase: JO391_16245.
  13(1)-Oxo-magnesium-protoporphyrin IX 13-monomethyl ester => Divinylprotochlorophyllide. 13(1)-Oxo-magnesium-protoporphyrin IX 13-monomethyl ester + S-Adenosyl-L-methionine <=> Divinylprotochlorophyllide + 5'-Deoxyadenosine + L-Methionine (R06270, EC 1.21.98.3). Catalysed by anaerobic magnesium-protoporphyrin IX monomethyl ester cyclase: bchE (JO391_16375).
  13(1)-Hydroxy-magnesium-protoporphyrin IX 13-monomethyl ester => 13(1)-Oxo-magnesium-protoporphyrin IX 13-monomethyl ester. 13(1)-Hydroxy-magnesium-protoporphyrin IX 13-monomethyl ester + S-Adenosyl-L-methionine <=> 13(1)-Oxo-magnesium-protoporphyrin IX 13-monomethyl ester + 5'-Deoxyadenosine + L-Methionine (R06269, EC 1.21.98.3). Catalysed by anaerobic magnesium-protoporphyrin IX monomethyl ester cyclase: bchE.
  Magnesium protoporphyrin monomethyl ester => 13(1)-Hydroxy-magnesium-protoporphyrin IX 13-monomethyl ester. Magnesium protoporphyrin monomethyl ester + S-Adenosyl-L-methionine + H2O <=> 13(1)-Hydroxy-magnesium-protoporphyrin IX 13-monomethyl ester + 5'-Deoxyadenosine + L-Methionine (R06268, EC 1.21.98.3). Catalysed by anaerobic magnesium-protoporphyrin IX monomethyl ester cyclase: bchE.
  Fe2+ => Fe3+. Oxygen + 4 Fe2+ + 4 H+ <=> 4 Fe3+ + 2 H2O (R00078, EC 1.16.3.1). Catalysed by bacterioferritin: bfr (JO391_11830).
  Heme => Heme O. Heme + H2O + trans,trans-Farnesyl diphosphate <=> Heme O + Diphosphate (R07411, EC 2.5.1.141). Catalysed by heme o synthase: JO391_04535.
  Heme O => Heme A. Heme O + H2O + 2 Acceptor <=> Heme A + 2 Reduced acceptor (R07412, EC 1.17.99.9). Catalysed by heme a synthase: JO391_16985.
  Heme => Biliverdin-IX-delta + Fe2+. Heme + 3 Reduced acceptor + 3 Oxygen <=> Biliverdin-IX-delta + CO + Fe2+ + 3 Acceptor + 3 H2O (R11816, EC 1.14.99.58). Catalysed by heme oxygenase (biliverdin-IX-beta and delta-forming): JO391_19310.
  Heme => Biliverdin-IX-beta + Fe2+. Heme + 3 Reduced acceptor + 3 Oxygen <=> Biliverdin-IX-beta + CO + Fe2+ + 3 Acceptor + 3 H2O (R11817, EC 1.14.99.58). Catalysed by heme oxygenase (biliverdin-IX-beta and delta-forming): JO391_19310.
  Cob(I)alamin => Cobamide coenzyme. ATP + Cob(I)alamin <=> Triphosphate + Cobamide coenzyme (R01492, EC 2.5.1.17). Catalysed by cob(I)alamin adenosyltransferase: JO391_18570; cob(I)alamin adenosyltransferase: cobO.
  Cobinamide => Adenosyl cobinamide. ATP + Cobinamide <=> Triphosphate + Adenosyl cobinamide (R07268, EC 2.5.1.17). Catalysed by cob(I)alamin adenosyltransferase: JO391_18570; cob(I)alamin adenosyltransferase: cobO.

Name of this pathway: Porphyrin metabolism - Neotabrizicola shimadae
KEGG pathway nsm00860
Class: Metabolism > Metabolism of cofactors and vitamins

Modules complete in this genome:
  Cobalamin biosynthesis, aerobic, uroporphyrinogen III => precorrin 2 => cobyrinate a,c-diamide (M00925)
